Organism: Pseudonocardia bannensis. Proteins placed by automatic annotation (unreviewed entries).

Sub-pathway: UDP-N-acetyl-alpha-D-glucosamine from N-acetyl-alpha-D-glucosamine 1-phosphate
Step 1 of 1: UDP-N-acetylglucosamine diphosphorylase (EC 2.7.7.23); glucosamine-1-phosphate N-acetyltransferase (EC 2.3.1.157). Genes: glmU (HF519_02620, A0A848DD20)
  N-acetyl-alpha-D-glucosamine 1-phosphate + UTP + H(+) = UDP-N-acetyl-alpha-D-glucosamine + diphosphate [RHEA:13509]
  alpha-D-glucosamine 1-phosphate + acetyl-CoA = N-acetyl-alpha-D-glucosamine 1-phosphate + CoA + H(+) [RHEA:13725]

Pathway: UDP-N-acetyl-alpha-D-glucosamine biosynthesis (nucleotide-sugar biosynthesis) in Pseudonocardia bannensis.
